One subsystem of AGORA2 Mogibacterium timidum ATCC 33093, a genome-scale metabolic model of Mogibacterium timidum ATCC 33093, version 2.01: 136 reactions and 16 genes.
Reactions are grouped by the subsystem they have in other AGORA2 strains.

1. 14-methyl-hexa-decanoyl-ACP[acyl-carrier-protein] transferase, EC 2.3.1.180
   14-methyl-hexa-decanoyl-ACP + CoA <-> acyl carrier protein + fa12coa,Anteiso-C17:0 CoA Anteisoheptadecanoyl-CoA  (cytoplasm)

2. 2-methylbutanoyl-CoA[acyl-carrier-protein] transferase, EC 2.3.1.180
   2-methylbutanoyl-CoA(4-) + acyl carrier protein <-> 2-methylbutanoyl-ACP,2-methylbutyryl-ACP + CoA  (cytoplasm)

3. 15-methyl-hexa-decanoyl-ACP[acyl-carrier-protein] transferase, EC 2.3.1.180
   15-methyl-hexa-decanoyl-ACP + CoA <-> acyl carrier protein + fa11coa, Iso-C17:0 CoA Isoheptadecanoyl-CoA  (cytoplasm)

4. 3-methylbutanoyl-CoA[acyl-carrier-protein] transferase, EC 2.3.1.180
   acyl carrier protein + Isovaleryl-CoA <-> 3-methylbutanoyl-ACP,isovaleryl-ACP + CoA  (cytoplasm)

5. Malonyl CoAacyl carrier protein S malonyltransferase
   acyl carrier protein + Malonyl-CoA -> CoA + Malonyl-[acyl-carrier protein]  (cytoplasm)

6. isoheptadecanoyl-1-acylglycerol-3-phosphate O-acyltransferase, EC 2.3.1.51
   1-isoheptadecanoyl-sn-glycerol 3-phosphate (15-methyl-hexadecanoyl, iso-C17) + fa11coa, Iso-C17:0 CoA Isoheptadecanoyl-CoA -> CoA + 1,2-diisoheptadecanoyl-sn-glycerol 3-phosphate (15-methyl-hexadecanoyl, iso-C17)  (cytoplasm)
   Genes: g.212219.CDS.312

7. isoheptadecanoyl-phosphatidate cytidylyltransferase, EC 2.7.7.41
   CTP + H+ + 1,2-diisoheptadecanoyl-sn-glycerol 3-phosphate (15-methyl-hexadecanoyl, iso-C17) -> CDP-1,2-diisoheptadecanoylglycerol (15-methyl-hexadecanoyl, iso-C17) + Diphosphate  (cytoplasm)
   Genes: g.212219.CDS.1397

8. isoheptadecanoyl-CDPdiacylglycerolsn-glycerol-3-phosphate 3-phosphatidyltransferase, EC 2.7.8.5
   CDP-1,2-diisoheptadecanoylglycerol (15-methyl-hexadecanoyl, iso-C17) + Glycerol 3-phosphate -> CMP + H+ + Phosphatidylglycerophosphate (15-methyl-hexadecanoyl, iso-C17)  (cytoplasm)
   Genes: g.212219.CDS.1548

9. isoheptadecanoyl-Phosphatidylglycerophosphate phosphohydrolase, EC 3.1.3.27
   H2O + Phosphatidylglycerophosphate (15-methyl-hexadecanoyl, iso-C17) -> Phosphatidylglycerol (15-methyl-hexadecanoyl, iso-C17) + phosphate  (cytoplasm)

10. isoheptadecanoyl-cardiolipin synthase, EC 2.7.8.-
   2 Phosphatidylglycerol (15-methyl-hexadecanoyl, iso-C17) <-> cardiolipin (15-methyl-hexadecanoyl, iso-C17) + Glycerol  (cytoplasm)
   Genes: g.212219.CDS.100

11. myristoyl-cardiolipin synthase, EC 2.7.8.-
   2 Phosphatidylglycerol (ditetradecanoyl, n-C14:0) <-> cardiolipin (tetratetradecanoyl, n-C14:0) + Glycerol  (cytoplasm)
   Genes: g.212219.CDS.100

12. palmitoyl-cardiolipin synthase, EC 2.7.8.-
   2 Phosphatidylglycerol (dihexadecanoyl, n-C16:0) <-> cardiolipin (tetrahexadecanoyl, n-C16:0) + Glycerol  (cytoplasm)
   Genes: g.212219.CDS.100

13. stearoyl-cardiolipin synthase, EC 2.7.8.-
   2 Phosphatidylglycerol (dioctadecanoyl, n-C18:0) <-> cardiolipin (tetraoctadecanoyl, n-C18:0) + Glycerol  (cytoplasm)
   Genes: g.212219.CDS.100

14. anteisopentadecanoyl-cardiolipin synthase, EC 2.7.8.-
   2 Phosphatidylglycerol (12-methyl-tetradecanoyl, anteiso-C15) <-> cardiolipin (12-methyl-tetradecanoyl, anteiso-C15) + Glycerol  (cytoplasm)
   Genes: g.212219.CDS.100

15. anteisoheptadecanoyl-cardiolipin synthase, EC 2.7.8.-
   2 Phosphatidylglycerol (14-methyl-hexadecanoyl, anteiso-C17) <-> cardiolipin (14-methyl-hexadecanoyl, anteiso-C17) + Glycerol  (cytoplasm)
   Genes: g.212219.CDS.100

16. isotetradecanoyl-cardiolipin synthase, EC 2.7.8.-
   2 Phosphatidylglycerol (12-methyltridecanoyl, iso-C14) <-> cardiolipin (12-methyl-tridecanoyl, iso-C14) + Glycerol  (cytoplasm)
   Genes: g.212219.CDS.100

17. isopentadecanoyl-cardiolipin synthase, EC 2.7.8.-
   2 Phosphatidylglycerol (13-methyltetradecanoyl, iso-C15) <-> cardiolipin (13-methyl-tetradecanoyl, iso-C15) + Glycerol  (cytoplasm)
   Genes: g.212219.CDS.100

18. isohexadecanoyl-cardiolipin synthase, EC 2.7.8.-
   2 Phosphatidylglycerol (14-methylpentadecanoyl, iso-C16) <-> cardiolipin (14-methyl-pentadecanoyl, iso-C16) + Glycerol  (cytoplasm)
   Genes: g.212219.CDS.100

19. Glycerol Kinase, EC 2.7.1.30
   ATP + Glycerol -> ADP + Glycerol 3-phosphate + H+  (cytoplasm)
   Genes: g.212219.CDS.1607

20. glycerol-3-phosphate acyltransferase (C12:0), EC 2.3.1.15
   Dodecanoyl-ACP (n-C12:0ACP) + Glycerol 3-phosphate -> 1-acyl-sn-glycerol 3-phosphate(2-) + acyl carrier protein  (cytoplasm)
   Genes: unknown gene and g.212219.CDS.1236

21. 1-tetradecanoyl-sn-glycerol 3-phosphate O-acyltransferase (n-C12:0), EC 2.3.1.51
   1-acyl-sn-glycerol 3-phosphate(2-) + Dodecanoyl-ACP (n-C12:0ACP) -> acyl carrier protein + 1,2-didodecanoyl-sn-glycerol 3-phosphate  (cytoplasm)
   Genes: g.212219.CDS.312

22. CDP-diacylglycerol synthetase (n-C12:0), EC 2.7.7.41
   CTP + H+ + 1,2-didodecanoyl-sn-glycerol 3-phosphate -> CDP-1,2-didodecanoylglycerol + Diphosphate  (cytoplasm)
   Genes: g.212219.CDS.1397

23. Phosphatidylglycerol synthase (n-C12:0), EC 2.7.8.5
   CDP-1,2-didodecanoylglycerol + Glycerol 3-phosphate -> CMP + H+ + Phosphatidylglycerophosphate (didodecanoyl, n-C12:0)  (cytoplasm)
   Genes: g.212219.CDS.1548

24. Lysophospholipase L1 (2-acylglycerophosphotidate, n-C12:0), EC 3.1.1.5
   1-acyl-sn-glycerol 3-phosphate(2-) + H2O -> laurate + Glycerol 3-phosphate + H+  (cytoplasm)
   Genes: g.212219.CDS.1523 or g.212219.CDS.1064 or g.212219.CDS.335

25. glycerol-3-phosphate acyltransferase (C14:0), EC 2.3.1.15
   Glycerol 3-phosphate + Myristoyl-ACP (n-C14:0ACP) -> 1-tetradecanoyl-sn-glycerol 3-phosphate + acyl carrier protein  (cytoplasm)
   Genes: g.212219.CDS.1236 and unknown gene

26. myristoyl-1-acylglycerol-3-phosphate O-acyltransferase, EC 2.3.1.51
   1-tetradecanoyl-sn-glycerol 3-phosphate + Tetradecanoyl-CoA (n-C14:0CoA) -> CoA + 1,2-ditetradecanoyl-sn-glycerol 3-phosphate  (cytoplasm)
   Genes: g.212219.CDS.312

27. CDP-diacylglycerol synthetase (n-C14:0), EC 2.7.7.41
   CTP + H+ + 1,2-ditetradecanoyl-sn-glycerol 3-phosphate -> CDP-1,2-ditetradecanoylglycerol + Diphosphate  (cytoplasm)
   Genes: g.212219.CDS.1397

28. Phosphatidylglycerol synthase (n-C14:0), EC 2.7.8.5
   CDP-1,2-ditetradecanoylglycerol + Glycerol 3-phosphate -> CMP + H+ + Phosphatidylglycerophosphate (ditetradecanoyl, n-C14:0)  (cytoplasm)
   Genes: g.212219.CDS.1548

29. 1-tetradecanoyl-sn-glycerol 3-phosphate O-acyltransferase (n-C14:0), EC 2.3.1.51
   1-tetradecanoyl-sn-glycerol 3-phosphate + Myristoyl-ACP (n-C14:0ACP) -> acyl carrier protein + 1,2-ditetradecanoyl-sn-glycerol 3-phosphate  (cytoplasm)
   Genes: g.212219.CDS.312

30. Lysophospholipase L1 (2-acylglycerophosphotidate, n-C14:0), EC 3.1.1.5
   1-tetradecanoyl-sn-glycerol 3-phosphate + H2O -> Glycerol 3-phosphate + H+ + tetradecanoate (n-C14:0)  (cytoplasm)
   Genes: g.212219.CDS.1523 or g.212219.CDS.1064 or g.212219.CDS.335

31. glycerol-3-phosphate acyltransferase (C14:1), EC 2.3.1.15
   Glycerol 3-phosphate + cis-tetradec-7-enoyl-[acyl-carrier protein] (n-C14:1) -> 1-tetradec-7-enoyl-sn-glycerol 3-phosphate + acyl carrier protein  (cytoplasm)
   Genes: unknown gene and g.212219.CDS.1236

32. 1-tetradec-7-enoyl-sn-glycerol 3-phosphate O-acyltransferase (n-C14:1), EC 2.3.1.51
   1-tetradec-7-enoyl-sn-glycerol 3-phosphate + cis-tetradec-7-enoyl-[acyl-carrier protein] (n-C14:1) -> acyl carrier protein + 1,2-ditetradec-7-enoyl-sn-glycerol 3-phosphate  (cytoplasm)
   Genes: g.212219.CDS.312

33. CDP-diacylglycerol synthetase (n-C14:1), EC 2.7.7.41
   CTP + H+ + 1,2-ditetradec-7-enoyl-sn-glycerol 3-phosphate -> CDP-1,2-ditetradec-7-enoylglycerol + Diphosphate  (cytoplasm)
   Genes: g.212219.CDS.1397

34. Phosphatidylglycerol synthase (n-C14:1), EC 2.7.8.5
   CDP-1,2-ditetradec-7-enoylglycerol + Glycerol 3-phosphate -> CMP + H+ + Phosphatidylglycerophosphate (ditetradec-7-enoyl, n-C14:1)  (cytoplasm)
   Genes: g.212219.CDS.1548

35. Lysophospholipase L1 (2-acylglycerophosphotidate, n-C14:1), EC 3.1.1.5
   1-tetradec-7-enoyl-sn-glycerol 3-phosphate + H2O -> Glycerol 3-phosphate + H+ + tetradecenoate (n-C14:1)  (cytoplasm)
   Genes: g.212219.CDS.1523 or g.212219.CDS.1064 or g.212219.CDS.335

36. glycerol-3-phosphate acyltransferase (C16:0), EC 2.3.1.15
   Glycerol 3-phosphate + Palmitoyl-ACP (n-C16:0ACP) -> 1-hexadecanoyl-sn-glycerol 3-phosphate + acyl carrier protein  (cytoplasm)
   Genes: unknown gene and g.212219.CDS.1236

37. palmitoyl-1-acylglycerol-3-phosphate O-acyltransferase, EC 2.3.1.51
   1-hexadecanoyl-sn-glycerol 3-phosphate + Palmitoyl-CoA (n-C16:0CoA) -> CoA + 1,2-dihexadecanoyl-sn-glycerol 3-phosphate  (cytoplasm)
   Genes: g.212219.CDS.312

38. CDP-diacylglycerol synthetase (n-C16:0), EC 2.7.7.41
   CTP + H+ + 1,2-dihexadecanoyl-sn-glycerol 3-phosphate -> CDP-1,2-dihexadecanoylglycerol + Diphosphate  (cytoplasm)
   Genes: g.212219.CDS.1397

39. Phosphatidylglycerol synthase (n-C16:0), EC 2.7.8.5
   CDP-1,2-dihexadecanoylglycerol + Glycerol 3-phosphate -> CMP + H+ + Phosphatidylglycerophosphate (dihexadecanoyl, n-C16:0)  (cytoplasm)
   Genes: g.212219.CDS.1548

40. 1-hexadecanoyl-sn-glycerol 3-phosphate O-acyltransferase (n-C16:0), EC 2.3.1.51
   1-hexadecanoyl-sn-glycerol 3-phosphate + Palmitoyl-ACP (n-C16:0ACP) -> acyl carrier protein + 1,2-dihexadecanoyl-sn-glycerol 3-phosphate  (cytoplasm)
   Genes: g.212219.CDS.312

41. Lysophospholipase L1 (2-acylglycerophosphotidate, n-C16:0), EC 3.1.1.5
   1-hexadecanoyl-sn-glycerol 3-phosphate + H2O -> Glycerol 3-phosphate + H+ + Hexadecanoate (n-C16:0)  (cytoplasm)
   Genes: g.212219.CDS.1064 or g.212219.CDS.1523 or g.212219.CDS.335

42. glycerol-3-phosphate acyltransferase (C16:1), EC 2.3.1.15
   Glycerol 3-phosphate + cis-hexadec-9-enoyl-[acyl-carrier protein] (n-C16:1) -> 1-hexadec-9-enoyl-sn-glycerol 3-phosphate + acyl carrier protein  (cytoplasm)
   Genes: unknown gene and g.212219.CDS.1236

43. 1-hexadec-7-enoyl-sn-glycerol 3-phosphate O-acyltransferase (n-C16:1), EC 2.3.1.51
   1-hexadec-9-enoyl-sn-glycerol 3-phosphate + cis-hexadec-9-enoyl-[acyl-carrier protein] (n-C16:1) -> acyl carrier protein + 1,2-dihexadec-9-enoyl-sn-glycerol 3-phosphate  (cytoplasm)
   Genes: g.212219.CDS.312

44. CDP-diacylglycerol synthetase (n-C16:1), EC 2.7.7.41
   CTP + H+ + 1,2-dihexadec-9-enoyl-sn-glycerol 3-phosphate -> CDP-1,2-dihexadec-9-enoylglycerol + Diphosphate  (cytoplasm)
   Genes: g.212219.CDS.1397

45. Phosphatidylglycerol synthase (n-C16:1), EC 2.7.8.5
   CDP-1,2-dihexadec-9-enoylglycerol + Glycerol 3-phosphate -> CMP + H+ + Phosphatidylglycerophosphate (dihexadec-9-enoyl, n-C16:1)  (cytoplasm)
   Genes: g.212219.CDS.1548

46. Lysophospholipase L1 (2-acylglycerophosphotidate, n-C16:1), EC 3.1.1.5
   1-hexadec-9-enoyl-sn-glycerol 3-phosphate + H2O -> Glycerol 3-phosphate + H+ + Hexadecenoate (n-C16:1)  (cytoplasm)
   Genes: g.212219.CDS.1523 or g.212219.CDS.1064 or g.212219.CDS.335

47. glycerol-3-phosphate acyltransferase (C18:0), EC 2.3.1.15
   Glycerol 3-phosphate + Octadecanoyl-ACP (n-C18:0ACP) -> 1-octadecanoyl-sn-glycerol 3-phosphate + acyl carrier protein  (cytoplasm)
   Genes: g.212219.CDS.1236 and unknown gene

48. stearoyl-1-acylglycerol-3-phosphate O-acyltransferase, EC 2.3.1.51
   1-octadecanoyl-sn-glycerol 3-phosphate + Stearoyl-CoA (n-C18:0CoA) -> CoA + 1,2-dioctadecanoyl-sn-glycerol 3-phosphate  (cytoplasm)
   Genes: g.212219.CDS.312

49. CDP-diacylglycerol synthetase (n-C18:0), EC 2.7.7.41
   CTP + H+ + 1,2-dioctadecanoyl-sn-glycerol 3-phosphate -> CDP-1,2-dioctadecanoylglycerol + Diphosphate  (cytoplasm)
   Genes: g.212219.CDS.1397

50. Phosphatidylglycerol synthase (n-C18:0), EC 2.7.8.5
   CDP-1,2-dioctadecanoylglycerol + Glycerol 3-phosphate -> CMP + H+ + Phosphatidylglycerophosphate (dioctadecanoyl, n-C18:0)  (cytoplasm)
   Genes: g.212219.CDS.1548

51. phosphatidylglycerol phosphate phosphatase (n-C18:0), EC 3.1.3.27
   H2O + Phosphatidylglycerophosphate (dioctadecanoyl, n-C18:0) -> Phosphatidylglycerol (dioctadecanoyl, n-C18:0) + phosphate  (cytoplasm)

52. Phosphatidylserine syntase (n-C18:0), EC 2.7.8.8
   CDP-1,2-dioctadecanoylglycerol + L-serine -> CMP + H+ + phosphatidylserine (dioctadecanoyl, n-C18:0)  (cytoplasm)

53. Phosphatidylserine decarboxylase (n-C18:0), EC 4.1.1.65
   H+ + phosphatidylserine (dioctadecanoyl, n-C18:0) -> CO2 + phosphatidylethanolamine (dioctadecanoyl, n-C18:0)  (cytoplasm)

54. Phosphatidate phosphatase (n-C18:0), EC 3.1.3.4
   H2O + 1,2-dioctadecanoyl-sn-glycerol 3-phosphate -> 1,2-Diacyl-sn-glycerol (dioctadecanoyl, n-C18:0) + phosphate  (cytoplasm)

55. 1-octadecanoyl-sn-glycerol 3-phosphate O-acyltransferase (n-C18:0), EC 2.3.1.51
   1-octadecanoyl-sn-glycerol 3-phosphate + Octadecanoyl-ACP (n-C18:0ACP) -> acyl carrier protein + 1,2-dioctadecanoyl-sn-glycerol 3-phosphate  (cytoplasm)
   Genes: g.212219.CDS.312

56. Lysophospholipase L1 (2-acylglycerophosphotidate, n-C18:0), EC 3.1.1.5
   1-octadecanoyl-sn-glycerol 3-phosphate + H2O -> Glycerol 3-phosphate + H+ + octadecanoate (n-C18:0)  (cytoplasm)
   Genes: g.212219.CDS.1064 or g.212219.CDS.1523 or g.212219.CDS.335

57. glycerol-3-phosphate acyltransferase (C18:1), EC 2.3.1.15
   Glycerol 3-phosphate + cis-octadec-11-enoyl-[acyl-carrier protein] (n-C18:1) -> 1-octadec-11-enoyl-sn-glycerol 3-phosphate + acyl carrier protein  (cytoplasm)
   Genes: g.212219.CDS.1236 and unknown gene

58. 1-octadec-7-enoyl-sn-glycerol 3-phosphate O-acyltransferase (n-C18:1), EC 2.3.1.51
   1-octadec-11-enoyl-sn-glycerol 3-phosphate + cis-octadec-11-enoyl-[acyl-carrier protein] (n-C18:1) -> acyl carrier protein + 1,2-dioctadec-11-enoyl-sn-glycerol 3-phosphate  (cytoplasm)
   Genes: g.212219.CDS.312

59. CDP-diacylglycerol synthetase (n-C18:1), EC 2.7.7.41
   CTP + H+ + 1,2-dioctadec-11-enoyl-sn-glycerol 3-phosphate -> CDP-1,2-dioctadec-11-enoylglycerol + Diphosphate  (cytoplasm)
   Genes: g.212219.CDS.1397

60. Phosphatidylglycerol synthase (n-C18:1), EC 2.7.8.5
   CDP-1,2-dioctadec-11-enoylglycerol + Glycerol 3-phosphate -> CMP + H+ + Phosphatidylglycerophosphate (dioctadec-11-enoyl, n-C18:1)  (cytoplasm)
   Genes: g.212219.CDS.1548

61. Lysophospholipase L1 (2-acylglycerophosphotidate, n-C18:1), EC 3.1.1.5
   1-octadec-11-enoyl-sn-glycerol 3-phosphate + H2O -> Glycerol 3-phosphate + H+ + octadecenoate (n-C18:1)  (cytoplasm)
   Genes: g.212219.CDS.1523 or g.212219.CDS.1064 or g.212219.CDS.335

62. anteisopentadecanoyl-glycerol-3-phosphate O-acyltransferase, EC 2.3.1.15
   fa4coa,Anteiso-C15:0 CoA Anteisopentadecanoyl-CoA + Glycerol 3-phosphate + H+ -> 1-anteisopentadecanoyl-sn-glycerol 3-phosphate (12-methyl-tetradecanoyl, anteiso-C15) + CoA  (cytoplasm)
   Genes: unknown gene and g.212219.CDS.1236

63. anteisopentadecanoyl-1-acylglycerol-3-phosphate O-acyltransferase, EC 2.3.1.51
   1-anteisopentadecanoyl-sn-glycerol 3-phosphate (12-methyl-tetradecanoyl, anteiso-C15) + fa4coa,Anteiso-C15:0 CoA Anteisopentadecanoyl-CoA -> CoA + H+ + 1,2-dianteisopentadecanoyl-sn-glycerol 3-phosphate (12-methyl-tetradecanoyl, anteiso-C15)  (cytoplasm)
   Genes: g.212219.CDS.312

64. anteisopentadecanoyl-phosphatidate cytidylyltransferase, EC 2.7.7.41
   CTP + H+ + 1,2-dianteisopentadecanoyl-sn-glycerol 3-phosphate (12-methyl-tetradecanoyl, anteiso-C15) -> CDP-1,2-dianteisopentadecanoylglycerol (12-methyl-tetradecanoyl, anteiso-C15) + Diphosphate  (cytoplasm)
   Genes: g.212219.CDS.1397

65. anteisopentadecanoyl-CDPdiacylglycerolsn-glycerol-3-phosphate 3-phosphatidyltransferase, EC 2.7.8.5
   CDP-1,2-dianteisopentadecanoylglycerol (12-methyl-tetradecanoyl, anteiso-C15) + Glycerol 3-phosphate -> CMP + H+ + Phosphatidylglycerophosphate (12-methyl-tetradecanoyl, anteiso-C15)  (cytoplasm)
   Genes: g.212219.CDS.1548

66. anteisoheptadecanoyl-glycerol-3-phosphate O-acyltransferase, EC 2.3.1.15
   fa12coa,Anteiso-C17:0 CoA Anteisoheptadecanoyl-CoA + Glycerol 3-phosphate -> 1-anteisoheptadecanoyl-sn-glycerol 3-phosphate (14-methyl-hexadecanoyl, anteiso-C17) + CoA  (cytoplasm)
   Genes: g.212219.CDS.1236 and unknown gene

67. anteisoheptadecanoyl-1-acylglycerol-3-phosphate O-acyltransferase, EC 2.3.1.51
   1-anteisoheptadecanoyl-sn-glycerol 3-phosphate (14-methyl-hexadecanoyl, anteiso-C17) + fa12coa,Anteiso-C17:0 CoA Anteisoheptadecanoyl-CoA -> CoA + 1,2-dianteisoheptadecanoyl-sn-glycerol 3-phosphate (14-methyl-hexadecanoyl, anteiso-C17)  (cytoplasm)
   Genes: g.212219.CDS.312

68. anteisoheptadecanoyl-phosphatidate cytidylyltransferase, EC 2.7.7.41
   CTP + H+ + 1,2-dianteisoheptadecanoyl-sn-glycerol 3-phosphate (14-methyl-hexadecanoyl, anteiso-C17) -> CDP-1,2-dianteisoheptadecanoylglycerol (14-methyl-hexadecanoyl, anteiso-C17) + Diphosphate  (cytoplasm)
   Genes: g.212219.CDS.1397

69. anteisoheptadecanoyl-CDPdiacylglycerolsn-glycerol-3-phosphate 3-phosphatidyltransferase, EC 2.7.8.5
   CDP-1,2-dianteisoheptadecanoylglycerol (14-methyl-hexadecanoyl, anteiso-C17) + Glycerol 3-phosphate -> CMP + H+ + Phosphatidylglycerophosphate (14-methyl-hexadecanoyl, anteiso-C17)  (cytoplasm)
   Genes: g.212219.CDS.1548

70. anteisoheptadecanoyl-Phosphatidylglycerophosphate phosphohydrolase, EC 3.1.3.27
   H2O + Phosphatidylglycerophosphate (14-methyl-hexadecanoyl, anteiso-C17) -> Phosphatidylglycerol (14-methyl-hexadecanoyl, anteiso-C17) + phosphate  (cytoplasm)

71. anteisoheptadecanoyl-CDPdiacylglycerol-serine O-phosphatidyltransferase, EC 2.7.8.8
   CDP-1,2-dianteisoheptadecanoylglycerol (14-methyl-hexadecanoyl, anteiso-C17) + L-serine -> CMP + H+ + Phosphatidylserine (14-methyl-hexadecanoyl, anteiso-C17)  (cytoplasm)

72. anteisoheptadecanoyl-phosphatidylserine decarboxylase, EC 4.1.1.65
   H+ + Phosphatidylserine (14-methyl-hexadecanoyl, anteiso-C17) -> CO2 + Phosphatidylethanolamine (14-methyl-hexadecanoyl, anteiso-C17)  (cytoplasm)

73. anteisoheptadecanoyl-phosphatidic acid phosphatase, EC 3.1.3.4
   H2O + 1,2-dianteisoheptadecanoyl-sn-glycerol 3-phosphate (14-methyl-hexadecanoyl, anteiso-C17) -> 1,2-Dianteisoheptadecanoyl-sn-glycerol + phosphate  (cytoplasm)

74. anteisoheptadecanoyl-UDP-glucosyltransferase (monoglucosyl)
   1,2-Dianteisoheptadecanoyl-sn-glycerol + UDPglucose <-> H+ + Monoglucosyl-1,2 dianteisoheptadecanoylglycerol + UDP  (cytoplasm)

75. anteisoheptadecanoyl-UDP-glucosyltransferase (diglucosyl)
   Monoglucosyl-1,2 dianteisoheptadecanoylglycerol + UDPglucose <-> Diglucosyl-1,2 dianteisoheptadecanoylglycerol + H+ + UDP  (cytoplasm)

76. isotetradecanoyl-glycerol-3-phosphate O-acyltransferase, EC 2.3.1.15
   Glycerol 3-phosphate + H+ + fa1coa,Iso-C14:0 CoA Isotetradecanoyl-CoA -> 1-isotetradecanoyl-sn-glycerol 3-phosphate (12-methyl-tridecanoyl, iso-C14) + CoA  (cytoplasm)
   Genes: g.212219.CDS.1236 and unknown gene

77. isotetradecanoyl-1-acylglycerol-3-phosphate O-acyltransferase, EC 2.3.1.51
   1-isotetradecanoyl-sn-glycerol 3-phosphate (12-methyl-tridecanoyl, iso-C14) + fa1coa,Iso-C14:0 CoA Isotetradecanoyl-CoA -> CoA + H+ + 1,2-diisotetradecanoyl-sn-glycerol 3-phosphate (12-methyl-tridecanoyl, iso-C14)  (cytoplasm)
   Genes: g.212219.CDS.312

78. isotetradecanoyl-phosphatidate cytidylyltransferase, EC 2.7.7.41
   CTP + H+ + 1,2-diisotetradecanoyl-sn-glycerol 3-phosphate (12-methyl-tridecanoyl, iso-C14) -> CDP-1,2-diisotetradecanoylglycerol (12-methyl-tridecanoyl, iso-C14) + Diphosphate  (cytoplasm)
   Genes: g.212219.CDS.1397

79. isotetradecanoyl-CDPdiacylglycerolsn-glycerol-3-phosphate 3-phosphatidyltransferase, EC 2.7.8.5
   CDP-1,2-diisotetradecanoylglycerol (12-methyl-tridecanoyl, iso-C14) + Glycerol 3-phosphate -> CMP + H+ + Phosphatidylglycerophosphate (12-methyltridecanoyl, iso-C14)  (cytoplasm)
   Genes: g.212219.CDS.1548

80. isopentadecanoyl-glycerol-3-phosphate O-acyltransferase, EC 2.3.1.15
   Glycerol 3-phosphate + H+ + fa3coa,Iso-C15:0 CoA Isopentadecanoyl-CoA -> 1-isopentadecanoyl-sn-glycerol 3-phosphate (13-methyl-tetradecanoyl, iso-C15) + CoA  (cytoplasm)
   Genes: unknown gene and g.212219.CDS.1236

81. isopentadecanoyl-1-acylglycerol-3-phosphate O-acyltransferase, EC 2.3.1.51
   1-isopentadecanoyl-sn-glycerol 3-phosphate (13-methyl-tetradecanoyl, iso-C15) + fa3coa,Iso-C15:0 CoA Isopentadecanoyl-CoA -> CoA + H+ + 1,2-diisopentadecanoyl-sn-glycerol 3-phosphate (13-methyl-tetradecanoyl, iso-C15)  (cytoplasm)
   Genes: g.212219.CDS.312

82. isopentadecanoyl-phosphatidate cytidylyltransferase, EC 2.7.7.41
   CTP + H+ + 1,2-diisopentadecanoyl-sn-glycerol 3-phosphate (13-methyl-tetradecanoyl, iso-C15) -> CDP-1,2-diisopentadecanoylglycerol (13-methyl-tetradecanoyl, iso-C15) + Diphosphate  (cytoplasm)
   Genes: g.212219.CDS.1397

83. isopentadecanoyl-CDPdiacylglycerolsn-glycerol-3-phosphate 3-phosphatidyltransferase, EC 2.7.8.5
   CDP-1,2-diisopentadecanoylglycerol (13-methyl-tetradecanoyl, iso-C15) + Glycerol 3-phosphate -> CMP + H+ + Phosphatidylglycerophosphate (13-methyltetradecanoyl, iso-C15)  (cytoplasm)
   Genes: g.212219.CDS.1548

84. isohexadecanoyl-glycerol-3-phosphate O-acyltransferase, EC 2.3.1.15
   Glycerol 3-phosphate + H+ + fa6coa,Iso-C16:0 CoA Isohexadecanoyl-CoA -> 1-isohexadecanoyl-sn-glycerol 3-phosphate (14-methyl-pentadecanoyl, iso-C16) + CoA  (cytoplasm)
   Genes: unknown gene and g.212219.CDS.1236

85. isohexadecanoyl-1-acylglycerol-3-phosphate O-acyltransferase, EC 2.3.1.51
   1-isohexadecanoyl-sn-glycerol 3-phosphate (14-methyl-pentadecanoyl, iso-C16) + fa6coa,Iso-C16:0 CoA Isohexadecanoyl-CoA -> CoA + H+ + 1,2-diisohexadecanoyl-sn-glycerol 3-phosphate (14-methyl-pentadecanoyl, iso-C16)  (cytoplasm)
   Genes: g.212219.CDS.312

86. isohexadecanoyl-phosphatidate cytidylyltransferase, EC 2.7.7.41
   CTP + H+ + 1,2-diisohexadecanoyl-sn-glycerol 3-phosphate (14-methyl-pentadecanoyl, iso-C16) -> CDP-1,2-diisohexadecanoylglycerol (14-methyl-pentadecanoyl, iso-C16) + Diphosphate  (cytoplasm)
   Genes: g.212219.CDS.1397

87. isohexadecanoyl-CDPdiacylglycerolsn-glycerol-3-phosphate 3-phosphatidyltransferase, EC 2.7.8.5
   CDP-1,2-diisohexadecanoylglycerol (14-methyl-pentadecanoyl, iso-C16) + Glycerol 3-phosphate -> CMP + H+ + Phosphatidylglycerophosphate (14-methylpentadecanoyl, iso-C16)  (cytoplasm)
   Genes: g.212219.CDS.1548

88. isoheptadecanoyl-glycerol-3-phosphate O-acyltransferase, EC 2.3.1.15
   Glycerol 3-phosphate + fa11coa, Iso-C17:0 CoA Isoheptadecanoyl-CoA -> 1-isoheptadecanoyl-sn-glycerol 3-phosphate (15-methyl-hexadecanoyl, iso-C17) + CoA  (cytoplasm)
   Genes: unknown gene and g.212219.CDS.1236

89. glycerol-3-phosphate cytidylyltransferase, EC 2.7.7.39
   CTP + Glycerol 3-phosphate + H+ -> CDPglycerol + Diphosphate  (cytoplasm)

90. Glycerol-3-Phosphate Dehydrogenase (NAD), EC 1.1.1.94
   Glycerol 3-phosphate + NAD+ <-> Dihydroxyacetone phosphate + H+ + NADH  (cytoplasm)
   Genes: g.212219.CDS.1509 or g.212219.CDS.1509

91. glycerol-3-phosphate dehydrogenase (NADP), EC 1.1.1.94
   Glycerol 3-phosphate + NADP+ -> Dihydroxyacetone phosphate + H+ + NADPH  (cytoplasm)
   Genes: g.212219.CDS.1509 or g.212219.CDS.1509

92. glycerol 3 phosphate dehydrogenase FAD irreversible
   FAD + Glycerol 3-phosphate -> Dihydroxyacetone phosphate + FADH2  (cytoplasm)
   Genes: g.212219.CDS.317

93. isoheptadecanoyl-CDPdiacylglycerol-serine O-phosphatidyltransferase, EC 2.7.8.8
   CDP-1,2-diisoheptadecanoylglycerol (15-methyl-hexadecanoyl, iso-C17) + L-serine -> CMP + H+ + Phosphatidylserine (15-methyl-hexadecanoyl, iso-C17)  (cytoplasm)

94. isoheptadecanoyl-phosphatidylserine decarboxylase, EC 4.1.1.65
   H+ + Phosphatidylserine (15-methyl-hexadecanoyl, iso-C17) -> CO2 + Phosphatidylethanolamine (15-methyl-hexadecanoyl, iso-C17)  (cytoplasm)

95. isoheptadecanoyl-phosphatidic acid phosphatase, EC 3.1.3.4
   H2O + 1,2-diisoheptadecanoyl-sn-glycerol 3-phosphate (15-methyl-hexadecanoyl, iso-C17) -> 1,2-Diisoheptadecanoyl-sn-glycerol + phosphate  (cytoplasm)

96. apolipoprotein N acyl transferase, EC 2.3.1.-
   Acetyl-CoA + H2O + 2,3,4,5-Tetrahydrodipicolinate <-> N Acetyl L 2 amino 6 oxopimelate + CoA  (cytoplasm)
   Genes: g.212219.CDS.441

97. dihydroxyacetone kinase, EC 2.7.1.29
   ATP + glycerone -> ADP + Dihydroxyacetone phosphate + H+  (cytoplasm)
   Genes: g.212219.CDS.348 or g.212219.CDS.51

98. Glycerophosphodiester Phosphodiesterase (Glycerophosphocholine), EC 3.1.4.2, 3.1.4.46
   sn-Glycero-3-phosphocholine + H2O -> Choline + Glycerol 3-phosphate + H+  (cytoplasm)
   Genes: g.212219.CDS.700

99. Lysophospholipase L1 (2-acylglycerophosphoethanolamine, n-C12:0), EC 3.1.1.5
   1-Acyl-sn-glycero-3-phosphoethanolamine (n-C12:0) + H2O -> laurate + sn-Glycero-3-phosphoethanolamine + H+  (cytoplasm)
   Genes: g.212219.CDS.1064 or g.212219.CDS.1523 or g.212219.CDS.335

100. Glycerophosphodiester phosphodiesterase (Glycerophosphoethanolamine), EC 3.1.4.46
   sn-Glycero-3-phosphoethanolamine + H2O -> Ethanolamine + Glycerol 3-phosphate + H+  (cytoplasm)
   Genes: g.212219.CDS.700

101. Lysophospholipase L1 (2-acylglycerophosphoethanolamine, n-C14:0), EC 3.1.1.5
   1-Acyl-sn-glycero-3-phosphoethanolamine (n-C14:0) + H2O -> sn-Glycero-3-phosphoethanolamine + H+ + tetradecanoate (n-C14:0)  (cytoplasm)
   Genes: g.212219.CDS.1064 or g.212219.CDS.1523 or g.212219.CDS.335

102. Lysophospholipase L1 (2-acylglycerophosphoethanolamine, n-C14:1), EC 3.1.1.5
   1-Acyl-sn-glycero-3-phosphoethanolamine (n-C14:1) + H2O -> sn-Glycero-3-phosphoethanolamine + H+ + tetradecenoate (n-C14:1)  (cytoplasm)
   Genes: g.212219.CDS.1064 or g.212219.CDS.1523 or g.212219.CDS.335

103. Lysophospholipase L1 (2-acylglycerophosphoethanolamine, n-C16:0), EC 3.1.1.5
   1-Acyl-sn-glycero-3-phosphoethanolamine (n-C16:0) + H2O -> sn-Glycero-3-phosphoethanolamine + H+ + Hexadecanoate (n-C16:0)  (cytoplasm)
   Genes: g.212219.CDS.1523 or g.212219.CDS.1064 or g.212219.CDS.335

104. Lysophospholipase L1 (2-acylglycerophosphoethanolamine, n-C16:1), EC 3.1.1.5
   1-Acyl-sn-glycero-3-phosphoethanolamine (n-C16:1) + H2O -> sn-Glycero-3-phosphoethanolamine + H+ + Hexadecenoate (n-C16:1)  (cytoplasm)
   Genes: g.212219.CDS.1523 or g.212219.CDS.1064 or g.212219.CDS.335

105. Lysophospholipase L1 (2-acylglycerophosphoethanolamine, n-C18:0), EC 3.1.1.5
   1-Acyl-sn-glycero-3-phosphoethanolamine (n-C18:0) + H2O -> sn-Glycero-3-phosphoethanolamine + H+ + octadecanoate (n-C18:0)  (cytoplasm)
   Genes: g.212219.CDS.1064 or g.212219.CDS.1523 or g.212219.CDS.335

106. Lysophospholipase L1 (2-acylglycerophosphoethanolamine, n-C18:1), EC 3.1.1.5
   1-Acyl-sn-glycero-3-phosphoethanolamine (n-C18:1) + H2O -> sn-Glycero-3-phosphoethanolamine + H+ + octadecenoate (n-C18:1)  (cytoplasm)
   Genes: g.212219.CDS.1064 or g.212219.CDS.1523 or g.212219.CDS.335

107. Lysophospholipase L1 (2-acylglycerophosphoglycerol, n-C12:0), EC 3.1.1.5
   1-Acyl-sn-glycero-3-phosphoglycerol (n-C12:0) + H2O -> laurate + Glycerophosphoglycerol + H+  (cytoplasm)
   Genes: g.212219.CDS.1523 or g.212219.CDS.1064 or g.212219.CDS.335

108. Glycerophosphodiester phosphodiesterase (Glycerophosphoglycerol), EC 3.1.4.46
   Glycerophosphoglycerol + H2O -> Glycerol 3-phosphate + Glycerol + H+  (cytoplasm)
   Genes: g.212219.CDS.700

109. Lysophospholipase L1 (2-acylglycerophosphoglycerol, n-C14:0), EC 3.1.1.5
   1-Acyl-sn-glycero-3-phosphoglycerol (n-C14:0) + H2O -> Glycerophosphoglycerol + H+ + tetradecanoate (n-C14:0)  (cytoplasm)
   Genes: g.212219.CDS.1523 or g.212219.CDS.1064 or g.212219.CDS.335

110. Lysophospholipase L1 (2-acylglycerophosphoglycerol, n-C14:1), EC 3.1.1.5
   1-Acyl-sn-glycero-3-phosphoglycerol (n-C14:1) + H2O -> Glycerophosphoglycerol + H+ + tetradecenoate (n-C14:1)  (cytoplasm)
   Genes: g.212219.CDS.1064 or g.212219.CDS.1523 or g.212219.CDS.335

111. Lysophospholipase L1 (2-acylglycerophosphoglycerol, n-C16:0), EC 3.1.1.5
   1-Acyl-sn-glycero-3-phosphoglycerol (n-C16:0) + H2O -> Glycerophosphoglycerol + H+ + Hexadecanoate (n-C16:0)  (cytoplasm)
   Genes: g.212219.CDS.1064 or g.212219.CDS.1523 or g.212219.CDS.335

112. Lysophospholipase L1 (2-acylglycerophosphoglycerol, n-C16:1), EC 3.1.1.5
   1-Acyl-sn-glycero-3-phosphoglycerol (n-C16:1) + H2O -> Glycerophosphoglycerol + H+ + Hexadecenoate (n-C16:1)  (cytoplasm)
   Genes: g.212219.CDS.1523 or g.212219.CDS.1064 or g.212219.CDS.335

113. Lysophospholipase L1 (2-acylglycerophosphoglycerol, n-C18:0), EC 3.1.1.5
   1-Acyl-sn-glycero-3-phosphoglycerol (n-C18:0) + H2O -> Glycerophosphoglycerol + H+ + octadecanoate (n-C18:0)  (cytoplasm)
   Genes: g.212219.CDS.1523 or g.212219.CDS.1064 or g.212219.CDS.335

114. Lysophospholipase L1 (2-acylglycerophosphoglycerol, n-C18:1), EC 3.1.1.5
   1-Acyl-sn-glycero-3-phosphoglycerol (n-C18:1) + H2O -> Glycerophosphoglycerol + H+ + octadecenoate (n-C18:1)  (cytoplasm)
   Genes: g.212219.CDS.1064 or g.212219.CDS.1523 or g.212219.CDS.335

115. Lysophospholipase L2 (2-acylglycerophosphotidate, n-C12:0), EC 3.1.1.5
   2-dodecanoyl-sn-glycerol 3-phosphate + H2O -> laurate + Glycerol 3-phosphate + 2 H+  (cytoplasm)
   Genes: g.212219.CDS.1064 or g.212219.CDS.1523 or g.212219.CDS.335

116. Lysophospholipase L2 (2-acylglycerophosphotidate, n-C14:0), EC 3.1.1.5
   2-tetradecanoyl-sn-glycerol 3-phosphate + H2O -> Glycerol 3-phosphate + 2 H+ + tetradecanoate (n-C14:0)  (cytoplasm)
   Genes: g.212219.CDS.1523 or g.212219.CDS.1064 or g.212219.CDS.335

117. Lysophospholipase L2 (2-acylglycerophosphotidate, n-C14:1), EC 3.1.1.5
   2-tetradec-7-enoyl-sn-glycerol 3-phosphate + H2O -> Glycerol 3-phosphate + 2 H+ + tetradecenoate (n-C14:1)  (cytoplasm)
   Genes: g.212219.CDS.1523 or g.212219.CDS.1064 or g.212219.CDS.335

118. Lysophospholipase L2 (2-acylglycerophosphotidate, n-C16:0), EC 3.1.1.5
   2-hexadecanoyl-sn-glycerol 3-phosphate + H2O -> Glycerol 3-phosphate + 2 H+ + Hexadecanoate (n-C16:0)  (cytoplasm)
   Genes: g.212219.CDS.1064 or g.212219.CDS.1523 or g.212219.CDS.335

119. Lysophospholipase L2 (2-acylglycerophosphotidate, n-C16:1), EC 3.1.1.5
   2-hexadec-9-enoyl-sn-glycerol 3-phosphate + H2O -> Glycerol 3-phosphate + 2 H+ + Hexadecenoate (n-C16:1)  (cytoplasm)
   Genes: g.212219.CDS.1523 or g.212219.CDS.1064 or g.212219.CDS.335

120. Lysophospholipase L2 (2-acylglycerophosphotidate, n-C18:0), EC 3.1.1.5
   2-octadecanoyl-sn-glycerol 3-phosphate + H2O -> Glycerol 3-phosphate + 2 H+ + octadecanoate (n-C18:0)  (cytoplasm)
   Genes: g.212219.CDS.1523 or g.212219.CDS.1064 or g.212219.CDS.335

121. Lysophospholipase L2 (2-acylglycerophosphotidate, n-C18:1), EC 3.1.1.5
   2-octadec-11-enoyl-sn-glycerol 3-phosphate + H2O -> Glycerol 3-phosphate + 2 H+ + octadecenoate (n-C18:1)  (cytoplasm)
   Genes: g.212219.CDS.1064 or g.212219.CDS.1523 or g.212219.CDS.335

122. Lysophospholipase L2 (2-acylglycerophosphoethanolamine, n-C12:0), EC 3.1.1.5
   2-Acyl-sn-glycero-3-phosphoethanolamine (n-C12:0) + H2O -> laurate + sn-Glycero-3-phosphoethanolamine + H+  (cytoplasm)
   Genes: g.212219.CDS.1523 or g.212219.CDS.1064 or g.212219.CDS.335

123. Lysophospholipase L2 (2-acylglycerophosphoethanolamine, n-C14:0), EC 3.1.1.5
   2-Acyl-sn-glycero-3-phosphoethanolamine (n-C14:0) + H2O -> sn-Glycero-3-phosphoethanolamine + H+ + tetradecanoate (n-C14:0)  (cytoplasm)
   Genes: g.212219.CDS.1064 or g.212219.CDS.1523 or g.212219.CDS.335

124. Lysophospholipase L2 (2-acylglycerophosphoethanolamine, n-C14:1), EC 3.1.1.5
   2-Acyl-sn-glycero-3-phosphoethanolamine (n-C14:1) + H2O -> sn-Glycero-3-phosphoethanolamine + H+ + tetradecenoate (n-C14:1)  (cytoplasm)
   Genes: g.212219.CDS.1523 or g.212219.CDS.1064 or g.212219.CDS.335

125. Lysophospholipase L2 (2-acylglycerophosphoethanolamine, n-C16:0), EC 3.1.1.5
   2-Acyl-sn-glycero-3-phosphoethanolamine (n-C16:0) + H2O -> sn-Glycero-3-phosphoethanolamine + H+ + Hexadecanoate (n-C16:0)  (cytoplasm)
   Genes: g.212219.CDS.1523 or g.212219.CDS.1064 or g.212219.CDS.335

126. Lysophospholipase L2 (2-acylglycerophosphoethanolamine, n-C16:1), EC 3.1.1.5
   2-Acyl-sn-glycero-3-phosphoethanolamine (n-C16:1) + H2O -> sn-Glycero-3-phosphoethanolamine + H+ + Hexadecenoate (n-C16:1)  (cytoplasm)
   Genes: g.212219.CDS.1523 or g.212219.CDS.1064 or g.212219.CDS.335

127. Lysophospholipase L2 (2-acylglycerophosphoethanolamine, n-C18:0), EC 3.1.1.5
   2-Acyl-sn-glycero-3-phosphoethanolamine (n-C18:0) + H2O -> sn-Glycero-3-phosphoethanolamine + H+ + octadecanoate (n-C18:0)  (cytoplasm)
   Genes: g.212219.CDS.1523 or g.212219.CDS.1064 or g.212219.CDS.335

128. Lysophospholipase L2 (2-acylglycerophosphoethanolamine, n-C18:1), EC 3.1.1.5
   2-Acyl-sn-glycero-3-phosphoethanolamine (n-C18:1) + H2O -> sn-Glycero-3-phosphoethanolamine + H+ + octadecenoate (n-C18:1)  (cytoplasm)
   Genes: g.212219.CDS.1523 or g.212219.CDS.1064 or g.212219.CDS.335

129. Lysophospholipase L2 (2-acylglycerophosphoglycerol, n-C12:0), EC 3.1.1.5
   2-Acyl-sn-glycero-3-phosphoglycerol (n-C12:0) + H2O -> laurate + Glycerophosphoglycerol + H+  (cytoplasm)
   Genes: g.212219.CDS.1523 or g.212219.CDS.1064 or g.212219.CDS.335

130. Lysophospholipase L2 (2-acylglycerophosphoglycerol, n-C14:0), EC 3.1.1.5
   2-Acyl-sn-glycero-3-phosphoglycerol (n-C14:0) + H2O -> Glycerophosphoglycerol + H+ + tetradecanoate (n-C14:0)  (cytoplasm)
   Genes: g.212219.CDS.1523 or g.212219.CDS.1064 or g.212219.CDS.335

131. Lysophospholipase L2 (2-acylglycerophosphoglycerol, n-C14:1), EC 3.1.1.5
   2-Acyl-sn-glycero-3-phosphoglycerol (n-C14:1) + H2O -> Glycerophosphoglycerol + H+ + tetradecenoate (n-C14:1)  (cytoplasm)
   Genes: g.212219.CDS.1064 or g.212219.CDS.1523 or g.212219.CDS.335

132. Lysophospholipase L2 (2-acylglycerophosphoglycerol, n-C16:0), EC 3.1.1.5
   2-Acyl-sn-glycero-3-phosphoglycerol (n-C16:0) + H2O -> Glycerophosphoglycerol + H+ + Hexadecanoate (n-C16:0)  (cytoplasm)
   Genes: g.212219.CDS.1064 or g.212219.CDS.1523 or g.212219.CDS.335

133. Lysophospholipase L2 (2-acylglycerophosphoglycerol, n-C16:1), EC 3.1.1.5
   2-Acyl-sn-glycero-3-phosphoglycerol (n-C16:1) + H2O -> Glycerophosphoglycerol + H+ + Hexadecenoate (n-C16:1)  (cytoplasm)
   Genes: g.212219.CDS.1064 or g.212219.CDS.1523 or g.212219.CDS.335

134. Lysophospholipase L2 (2-acylglycerophosphoglycerol, n-C18:0), EC 3.1.1.5
   2-Acyl-sn-glycero-3-phosphoglycerol (n-C18:0) + H2O -> Glycerophosphoglycerol + H+ + octadecanoate (n-C18:0)  (cytoplasm)
   Genes: g.212219.CDS.1523 or g.212219.CDS.1064 or g.212219.CDS.335

135. Lysophospholipase L2 (2-acylglycerophosphoglycerol, n-C18:1), EC 3.1.1.5
   2-Acyl-sn-glycero-3-phosphoglycerol (n-C18:1) + H2O -> Glycerophosphoglycerol + H+ + octadecenoate (n-C18:1)  (cytoplasm)
   Genes: g.212219.CDS.1064 or g.212219.CDS.1523 or g.212219.CDS.335

136. Phosphoethanolamine Cytidyltransferase, EC 2.7.7.14
   CTP + O-phosphonatoethanaminium(1-) + H+ -> CDP-ethanolamine(1-) + Diphosphate  (cytoplasm)
   Genes: g.212219.CDS.1241

Subsystem: Glycerophospholipid metabolism